Chromatin organisation > DNA methylation > RNA-directed DNA methylation (RdDM) pathway
Fragaria vesca, MapMan bin assignment (PLAZA 5.0)

Identifier: 12.5.1
Parent bin: Chromatin organisation > DNA methylation
Child terms with annotated genes: Chromatin organisation > DNA methylation > RNA-directed DNA methylation (RdDM) pathway > methyl-DNA-binding factor (SUVH2/9) (1); Chromatin organisation > DNA methylation > RNA-directed DNA methylation (RdDM) pathway > RDR2-polymerase accessory protein (CLSY1/2) (1); Chromatin organisation > DNA methylation > RNA-directed DNA methylation (RdDM) pathway > de novo DNA methylase (DRM) (3); Chromatin organisation > DNA methylation > RNA-directed DNA methylation (RdDM) pathway > ribonuclease (RTL2) (1); Chromatin organisation > DNA methylation > RNA-directed DNA methylation (RdDM) pathway > siRNA-integrating factor (AGO) (6); Chromatin organisation > DNA methylation > RNA-directed DNA methylation (RdDM) pathway > DNA methylation accessory complex (DDR) (4); Chromatin organisation > DNA methylation > RNA-directed DNA methylation (RdDM) pathway > non-canonical RdDM pathway (3); Chromatin organisation > DNA methylation > RNA-directed DNA methylation (RdDM) pathway > downstream SUVH-DNAJ methylation reader complex (3); Chromatin organisation > DNA methylation > RNA-directed DNA methylation (RdDM) pathway > auxiliary factor (MORC) (6); Chromatin organisation > DNA methylation > RNA-directed DNA methylation (RdDM) pathway > stabilization factor (SGS3) (2); Chromatin organisation > DNA methylation > RNA-directed DNA methylation (RdDM) pathway > regulatory protein (IDN/IDP) (3); Chromatin organisation > DNA methylation > RNA-directed DNA methylation (RdDM) pathway > RNA polymerase-V auxiliary factor (KTF1/SPT5L) (1); Chromatin organisation > DNA methylation > RNA-directed DNA methylation (RdDM) pathway > RNA polymerase-IV/V auxiliary factor (RDM4) (1); Chromatin organisation > DNA methylation > RNA-directed DNA methylation (RdDM) pathway > RNA polymerase-IV-positioning factor (SHH) (4); Chromatin organisation > DNA methylation > RNA-directed DNA methylation (RdDM) pathway > endoribonuclease (DCL3) (3); Chromatin organisation > DNA methylation > RNA-directed DNA methylation (RdDM) pathway > ssRNA polymerase (RDR2) (1)

Chromatin organisation > DNA methylation > RNA-directed DNA methylation (RdDM) pathway > methyl-DNA-binding factor (SUVH2/9) (1):
FvH4_2g20121

Chromatin organisation > DNA methylation > RNA-directed DNA methylation (RdDM) pathway > RDR2-polymerase accessory protein (CLSY1/2) (1):
- FvH4_7g25190

Chromatin organisation > DNA methylation > RNA-directed DNA methylation (RdDM) pathway > de novo DNA methylase (DRM) (3):
- FvH4_6g30300
- FvH4_6g30450
- FvH4_6g50980

Chromatin organisation > DNA methylation > RNA-directed DNA methylation (RdDM) pathway > ribonuclease (RTL2) (1):
FvH4_3g23250

Chromatin organisation > DNA methylation > RNA-directed DNA methylation (RdDM) pathway > siRNA-integrating factor (AGO) (6):
- FvH4_4g13080
- FvH4_4g08050
- FvH4_3g27260
- FvH4_6g42040
- FvH4_4g08040
- FvH4_7g04840

Chromatin organisation > DNA methylation > RNA-directed DNA methylation (RdDM) pathway > DNA methylation accessory complex (DDR) (4):
- FvH4_2g09760
- FvH4_4g00760
- FvH4_5g32450
- FvH4_7g31551

Chromatin organisation > DNA methylation > RNA-directed DNA methylation (RdDM) pathway > non-canonical RdDM pathway (3):
- FvH4_3g11980
- FvH4_1g12170
- FvH4_2g10320

Chromatin organisation > DNA methylation > RNA-directed DNA methylation (RdDM) pathway > downstream SUVH-DNAJ methylation reader complex (3):
- FvH4_6g24040
- FvH4_7g07980
- FvH4_5g35420

Chromatin organisation > DNA methylation > RNA-directed DNA methylation (RdDM) pathway > auxiliary factor (MORC) (6):
FvH4_4g23220 FvH4_6g51110 FvH4_1g12391 FvH4_5g28960 FvH4_5g08810 FvH4_6g42820

Chromatin organisation > DNA methylation > RNA-directed DNA methylation (RdDM) pathway > stabilization factor (SGS3) (2):
- FvH4_1g25920
- FvH4_5g23140

Chromatin organisation > DNA methylation > RNA-directed DNA methylation (RdDM) pathway > regulatory protein (IDN/IDP) (3):
- FvH4_3g36250
- FvH4_6g28780
- FvH4_7g22690

Chromatin organisation > DNA methylation > RNA-directed DNA methylation (RdDM) pathway > RNA polymerase-V auxiliary factor (KTF1/SPT5L) (1):
- FvH4_7g18411

Chromatin organisation > DNA methylation > RNA-directed DNA methylation (RdDM) pathway > RNA polymerase-IV/V auxiliary factor (RDM4) (1):
FvH4_5g27270

Chromatin organisation > DNA methylation > RNA-directed DNA methylation (RdDM) pathway > RNA polymerase-IV-positioning factor (SHH) (4):
FvH4_6g32282 FvH4_3g19120 FvH4_2g35340 FvH4_1g07250

Chromatin organisation > DNA methylation > RNA-directed DNA methylation (RdDM) pathway > endoribonuclease (DCL3) (3):
FvH4_2g30780 FvH4_2g18930 FvH4_2g07790

Chromatin organisation > DNA methylation > RNA-directed DNA methylation (RdDM) pathway > ssRNA polymerase (RDR2) (1):
FvH4_5g05070
